autosomal recessive distal hereditary motor neuronopathy 8
Mus musculus, Rat Genome Database disease ontology annotations

An autosomal recessive distal hereditary motor neuronopathy characterized by onset of distal muscle weakness mainly affecting the lower limbs and resulting in difficulty walking and that has material basis in homozygous or compound heterozygous mutation in the SORD gene on chromosome 15q21.

Identifier: DOID:0081427
Synonyms: distal hereditary motor neuropathy, autosomal recessive 8; HMNR8; sorbitol dehydrogenase deficiency; sorbitol dehydrogenase deficiency with peripheral neuropathy; SORDD
Parent terms: is a autosomal recessive distal hereditary motor neuronopathy; is a Inherited Peripheral Neuropathy
Evidence codes: ISO sequence orthology

Genes annotated directly (1):
- Sord (sorbitol dehydrogenase): ISO from OMIM; ISO from ClinVar PMID:25741868
